Organism: Chara braunii
Source: MapMan bin assignment (PLAZA 5.0)

Transporter (1):
CBR_g3327

MapMan bin: Phytohormone action > salicylic acid > transport
Identifier: 11.8.4
Parent bin: Phytohormone action > salicylic acid
Child terms with annotated genes: Phytohormone action > salicylic acid > transport > salicylic acid transporter (EDS5) (1)
